LPS core biosynthesis in Endozoicomonas numazuensis

Class: Bacterial outer membrane biogenesis. Proteins placed by automatic annotation (unreviewed entries).

Member: D-glycero-beta-D-manno-heptose 1-phosphate adenylyltransferase (EC 2.7.7.70); D-glycero-beta-D-manno-heptose-7-phosphate kinase (EC 2.7.1.167). Genes: hldE (GZ78_06185, A0A081NM37)
  D-glycero-beta-D-manno-heptose 1-phosphate + ATP + H(+) = ADP-D-glycero-beta-D-manno-heptose + diphosphate [RHEA:27465]
  D-glycero-beta-D-manno-heptose 7-phosphate + ATP = D-glycero-beta-D-manno-heptose 1,7-bisphosphate + ADP + H(+) [RHEA:27473]
Member: lipid IVA 3-deoxy-D-manno-octulosonic acid transferase (EC 2.4.99.12). Genes: GZ78_06025 (A0A081NM13)
  lipid IVA (E. coli) + CMP-3-deoxy-beta-D-manno-octulosonate = alpha-Kdo-(2->6)-lipid IVA (E. coli) + CMP + H(+) [RHEA:28066]
Other members. Genes: GZ78_12270 (A0A081NIL7)
